Organism: Mesorhizobium metallidurans STM 2683. Proteins placed by automatic annotation (unreviewed entries).

Member: tRNA (guanine(46)-N(7))-methyltransferase (EC 2.1.1.33). Genes: trmB (MESS2_1030098, M5EU59)
  guanosine(46) in tRNA + S-adenosyl-L-methionine = N(7)-methylguanosine(46) in tRNA + S-adenosyl-L-homocysteine [RHEA:42708]

Pathway: N(7)-methylguanine-tRNA biosynthesis (trna modification) in Mesorhizobium metallidurans STM 2683.
